Organism: Solanum tuberosum
Source: MapMan bin assignment (Mercator4 v7, UniTato)

Genes assigned to this bin (1):
- Soltu.DM.06G034900

MapMan bin: 11 > 3 > 2 > 3 > 1 > 3 > 3
Identifier: 11.3.2.3.1.3.3
Parent bin: Chromatin organisation > post-translational histone modification > histone acetylation > HD1-type histone deacetylase activities > class-I histone deacetylase activities > HDA6 histone deacetylation complex
